Organism: Thrips palmi. Proteins placed by automatic annotation (unreviewed entries).

Sub-pathway: D-glyceraldehyde 3-phosphate and glycerone phosphate from D-glucose
Step 1 of 4: hexokinase (EC 2.7.1.1); glucokinase (EC 2.7.1.2). Genes: LOC117647074 (A0A6P8Z355)
  D-glucose + ATP = D-glucose 6-phosphate + ADP + H(+) [RHEA:17825]
  a D-hexose + ATP = a D-hexose 6-phosphate + ADP + H(+) [RHEA:22740]
  D-fructose + ATP = D-fructose 6-phosphate + ADP + H(+) [RHEA:16125]
Step 1 of 4: hexokinase (EC 2.7.1.1); glucokinase (EC 2.7.1.2); mannokinase (EC 2.7.1.7). Genes: LOC117646719 (A0A6P8YUK1)
  D-glucose + ATP = D-glucose 6-phosphate + ADP + H(+) [RHEA:17825]
  a D-hexose + ATP = a D-hexose 6-phosphate + ADP + H(+) [RHEA:22740]
  D-fructose + ATP = D-fructose 6-phosphate + ADP + H(+) [RHEA:16125]
  D-mannose + ATP = D-mannose 6-phosphate + ADP + H(+) [RHEA:11028]
Step 2 of 4: glucose-6-phosphate isomerase (EC 5.3.1.9). Genes: LOC117646592 (A0A6P8ZP58)
  alpha-D-glucose 6-phosphate = beta-D-fructose 6-phosphate [RHEA:11816]
Step 3 of 4: 6-phosphofructokinase (EC 2.7.1.11). Genes: LOC117652139 (A0A6P9A482)
  beta-D-fructose 6-phosphate + ATP = beta-D-fructose 1,6-bisphosphate + ADP + H(+) [RHEA:16109]
Step 4 of 4: fructose-bisphosphate aldolase (EC 4.1.2.13). Genes: LOC117641967 (A0A6P8YF61), LOC117646825 (A0A6P8Z2P1)
  beta-D-fructose 1,6-bisphosphate = D-glyceraldehyde 3-phosphate + dihydroxyacetone phosphate [RHEA:14729]

Sub-pathway: D-glyceraldehyde 3-phosphate from glycerone phosphate
Step 1 of 1: triose-phosphate isomerase (EC 5.3.1.1). Genes: LOC117653793 (A0A6P9ABR7)
  D-glyceraldehyde 3-phosphate = dihydroxyacetone phosphate [RHEA:18585]

Sub-pathway: pyruvate from D-glyceraldehyde 3-phosphate
Step 1 of 5: glyceraldehyde-3-phosphate dehydrogenase (phosphorylating) (EC 1.2.1.12); glyceraldehyde-3-phosphate dehydrogenase (NAD(P)(+)) (phosphorylating) (EC 1.2.1.59). Genes: LOC117639079 (A0A6P8ZGM4)
  D-glyceraldehyde 3-phosphate + phosphate + NAD(+) = (2R)-3-phospho-glyceroyl phosphate + NADH + H(+) [RHEA:10300]
Step 2 of 5: phosphoglycerate kinase (EC 2.7.2.3). Genes: LOC117641170 (A0A6P8YCX0)
  (2R)-3-phosphoglycerate + ATP = (2R)-3-phospho-glyceroyl phosphate + ADP [RHEA:14801]
Step 5 of 5: pyruvate kinase (EC 2.7.1.40). Genes: LOC117649521 (A0A6P8ZSP4)
  pyruvate + ATP = phosphoenolpyruvate + ADP + H(+) [RHEA:18157]

Not placed at a step:
Other members. Genes: LOC117649671 (A0A6P8ZTB7)

Pathway: glycolysis (carbohydrate degradation) in Thrips palmi.
